# Cellular respiration > oxidative phosphorylation > ATP synthase complex > membrane MF0 subcomplex > subunit A6L

Organism: Manihot esculenta
Source: MapMan bin assignment (MapMan store resource 540)

Genes assigned to this bin (1):
- yp_009709923.1

Identifier: 2.4.6.1.8
Parent bin: Cellular respiration > oxidative phosphorylation > ATP synthase complex > membrane MF0 subcomplex
